Pseudomonas sp. B21_DOA
=======================

Carbohydrate-active enzymes of this genome, by CAZy family (locus or protein name [GenBank protein]).
Taxonomy ID: 2885912
Lineage: cellular organisms; Bacteria; Pseudomonadati; Pseudomonadota; Gammaproteobacteria; Pseudomonadales; Pseudomonadaceae; Pseudomonas; unclassified Pseudomonas
Glycoside Hydrolases (GH) in 21 proteins; GlycosylTransferases (GT) in 45 proteins; Polysaccharide Lyases (PL) in 3 proteins; Carbohydrate Esterases (CE) in 2 proteins; Auxiliary Activitys (AA) in 1 proteins; Carbohydrate-Binding Modules (CBM) in 5 proteins

GH1 (1): LJU32_17490 [WKV91138.1]
GH3 (2): LJU32_11050 (BglX) [WKV90613.1]; LJU32_22875 (NagZ) [WKV88290.1]
GH13 (6): LJU32_11485 (fragment) [WKV90681.1]; LJU32_11490 [WKV90682.1]; LJU32_17880 [WKV87549.1]; LJU32_17940 [WKV87559.1]; LJU32_26490 (TreC) [WKV88811.1]; LJU32_11480 (fragment) [WKV90680.1]
GH16 (1): LJU32_17500 [WKV87494.1]
GH17 (1): LJU32_12560 [WKV90855.1]
GH17+GT2 (1): LJU32_10065 [WKV90468.1]
GH19 (2): LJU32_22410 [WKV88216.1]; LJU32_10465 [WKV90529.1]
GH23+CBM50+CBM50 (1): LJU32_21060 [WKV88031.1]
GH50 (1): LJU32_10740 [WKV90567.1]
GH103 (2): LJU32_00920 (MltB) [WKV89104.1]; LJU32_00885 [WKV89099.1]
GHnc (2): LJU32_19265 [WKV87755.1]; LJU32_24305 (MltG) [WKV88496.1]
GT2 (9): LJU32_17515 [WKV87497.1]; LJU32_06440 (MdoH) [WKV89936.1]; LJU32_14505 [WKV87056.1]; LJU32_14510 [WKV87057.1]; LJU32_23700 [WKV88403.1]; LJU32_09355 (Alg8) [WKV91072.1]; LJU32_05460 (PgaC) [WKV89788.1]; LJU32_06935 [WKV90005.1]; LJU32_17910 [WKV87553.1]
GT4 (18): LJU32_25715 [WKV91202.1]; LJU32_23815 (fragment) [WKV88418.1]; LJU32_23820 [WKV88419.1]; LJU32_04525 [WKV89640.1]; LJU32_23810 (fragment) [WKV88417.1]; LJU32_06900 [WKV90000.1]; LJU32_17525 (fragment) [WKV91139.1]; LJU32_04535 [WKV89642.1]; LJU32_17540 (fragment) [WKV87501.1]; LJU32_04530 [WKV89641.1]; LJU32_23800 (fragment) [WKV91186.1]; LJU32_11225 [WKV90643.1]; LJU32_17530 (fragment) [WKV87499.1]; LJU32_23805 (fragment) [WKV88416.1]; LJU32_22725 (fragment) [WKV91177.1]; LJU32_23825 (fragment) [WKV88420.1]; LJU32_23755 [WKV88409.1]; LJU32_23795 (fragment) [WKV88415.1]
GT9 (1): LJU32_06890 (WaaF) [WKV89999.1]
GT19 (1): LJU32_10180 (LpxB) [WKV91077.1]
GT26 (1): LJU32_17545 [WKV87502.1]
GT28 (1): LJU32_27000 (MurG) [WKV88900.1]
GT30 (1): LJU32_07010 (WaaA) [WKV90017.1]
GT35 (1): LJU32_06325 [WKV89918.1]
GT44 (3): LJU32_07650 (fragment) [WKV90115.1]; LJU32_07645 (fragment) [WKV90114.1]; LJU32_07640 (fragment) [WKV90113.1]
GT51 (3): LJU32_00075 (MrcB) [WKV91007.1]; LJU32_02775 (MtgA) [WKV89381.1]; LJU32_06590 [WKV89958.1]
GT104 (1): LJU32_23485 (EarP) [WKV88373.1]
GT119 (1): LJU32_27005 (FtsW) [WKV91214.1]
GTnc (3): LJU32_19215 [WKV87746.1]; LJU32_23835 [WKV88422.1]; LJU32_12165 (PseG) [WKV90787.1]
PL5 (1): LJU32_09325 [WKV90353.1]
PL7 (2): LJU32_02405 [WKV89323.1]; LJU32_17425 [WKV87482.1]
CE4 (1): LJU32_13075 (PuuE) [WKV90931.1]
CE11 (1): LJU32_26970 (LpxC) [WKV88894.1]
AA10 (1): LJU32_15025 [WKV87131.1]
CBM48+GH13 (1): LJU32_17930 (GlgX) [WKV87557.1]
CBM50 (3): LJU32_05965 (LysM) [WKV89862.1]; LJU32_10265 [WKV90493.1]; LJU32_04755 [WKV89684.1]